Tetrahydrofolate biosynthesis in Chelatococcus caeni

Class: Cofactor biosynthesis. Proteins placed by automatic annotation (unreviewed entries).

Sub-pathway: 2-amino-4-hydroxy-6-hydroxymethyl-7,8-dihydropteridine diphosphate from 7,8-dihydroneopterin triphosphate
Step 3 of 4: dihydroneopterin aldolase (EC 4.1.2.25). Genes: GGR16_001018 (A0A840BWC2)
  7,8-dihydroneopterin = 6-hydroxymethyl-7,8-dihydropterin + glycolaldehyde [RHEA:10540]

Sub-pathway: 7,8-dihydrofolate from 2-amino-4-hydroxy-6-hydroxymethyl-7,8-dihydropteridine diphosphate and 4-aminobenzoate
Step 1 of 2: dihydropteroate synthase (EC 2.5.1.15). Genes: GGR16_001019 (A0A840BTV8)
  (7,8-dihydropterin-6-yl)methyl diphosphate + 4-aminobenzoate = 7,8-dihydropteroate + diphosphate [RHEA:19949]
Step 2 of 2: tetrahydrofolate synthase (EC 6.3.2.17); dihydrofolate synthase (EC 6.3.2.12). Genes: GGR16_001884 (A0A840BTY5)
  (6S)-5,6,7,8-tetrahydrofolyl-(gamma-L-Glu)(n) + L-glutamate + ATP = (6S)-5,6,7,8-tetrahydrofolyl-(gamma-L-Glu)(n+1) + ADP + phosphate + H(+) [RHEA:10580]
  7,8-dihydropteroate + L-glutamate + ATP = 7,8-dihydrofolate + ADP + phosphate + H(+) [RHEA:23584]
  10-formyltetrahydrofolyl-(gamma-L-Glu)(n) + L-glutamate + ATP = 10-formyltetrahydrofolyl-(gamma-L-Glu)(n+1) + ADP + phosphate + H(+) [RHEA:51904]
  (6R)-5,10-methylenetetrahydrofolyl-(gamma-L-Glu)(n) + L-glutamate + ATP = (6R)-5,10-methylenetetrahydrofolyl-(gamma-L-Glu)(n+1) + ADP + phosphate + H(+) [RHEA:51912]

Sub-pathway: 5,6,7,8-tetrahydrofolate from 7,8-dihydrofolate
Step 1 of 1: dihydrofolate reductase (EC 1.5.1.3). Genes: GGR16_002934 (A0A840BY44)
  (6S)-5,6,7,8-tetrahydrofolate + NADP(+) = 7,8-dihydrofolate + NADPH + H(+) [RHEA:15009]

Not placed at a step:
Other members. Genes: GGR16_001017 (A0A840BRD6)
